RNA biosynthesis > transcriptional activation > NF-Y transcription factor complex > NF-YC component
Arabidopsis thaliana, MapMan bin assignment (Mercator4 X4, Ensembl Plants 39)

Identifier: 15.7.54.3
Parent bin: RNA biosynthesis > transcriptional activation > NF-Y transcription factor complex

Genes assigned to this bin (10):
NF-YC1, NF-YC12, NF-YC2, NF-YC3, NF-YC4, NF-YC5, NF-YC6, NF-YC7, NF-YC8, NF-YC9
